Organism: Allobosea caraganae. Proteins placed by automatic annotation (unreviewed entries).

Sub-pathway: glutathione from L-cysteine and L-glutamate
Step 2 of 2: glutathione synthase (EC 6.3.2.3). Genes: gshB (DWE98_25775, A0A370KZ00)
  gamma-L-glutamyl-L-cysteine + glycine + ATP = glutathione + ADP + phosphate + H(+) [RHEA:13557]

Pathway: glutathione biosynthesis (sulfur metabolism) in Allobosea caraganae.
